L-threonine biosynthesis in Sphingobium chlorophenolicum L-1

Class: Amino-acid biosynthesis. Proteins placed by automatic annotation (unreviewed entries).

Sub-pathway: L-threonine from L-aspartate
Step 1 of 5: aspartate kinase (EC 2.7.2.4). Genes: Sphch_1613 (F6EZH1)
  L-aspartate + ATP = 4-phospho-L-aspartate + ADP [RHEA:23776]
Step 2 of 5: aspartate-semialdehyde dehydrogenase (EC 1.2.1.11). Genes: asd (Sphch_0740, F6EZF9)
  L-aspartate 4-semialdehyde + phosphate + NADP(+) = 4-phospho-L-aspartate + NADPH + H(+) [RHEA:24284]
Step 4 of 5: homoserine kinase (EC 2.7.1.39). Genes: thrB (Sphch_1448, F6EY31)
  L-homoserine + ATP = O-phospho-L-homoserine + ADP + H(+) [RHEA:13985]
Step 5 of 5: threonine synthase (EC 4.2.3.1). Genes: Sphch_2463 (F6EYR9)
  O-phospho-L-homoserine + H2O = L-threonine + phosphate [RHEA:10840]

Not placed at a step:
Other members. Genes: Sphch_2882 (F6ETT9)
